AGORA2 Bradyrhizobium japonicum E109, a genome-scale metabolic model of Bradyrhizobium japonicum E109: subsystems with one or two reactions

1. Salicylate hydroxylase (EC 1.14.13.1)
   1-Hydroxy-2-naphthoate + 2 H+ + NADH + O2 -> 1,2-Naphthalenediol + CO2 + H2O + NAD+  (cytosol)
   Genes: Bradyrhizobium_japonicum_E109__.RAST.CDS.9163 or Bradyrhizobium_japonicum_E109__.RAST.CDS.9162 or Bradyrhizobium_japonicum_E109__.RAST.CDS.285 or Bradyrhizobium_japonicum_E109__.RAST.CDS.7867 or Bradyrhizobium_japonicum_E109__.RAST.CDS.4956 or Bradyrhizobium_japonicum_E109__.RAST.CDS.4358
2. salicylate,NADH:oxygen oxidoreductase (1-hydroxylating, decarboxylating), EC 1.14.13.1
   H+ + NADH + O2 + Salicylic acid, o-Hydroxybenzoic acid -> Catechol + CO2 + H2O + NAD+  (cytosol)
   Genes: Bradyrhizobium_japonicum_E109__.RAST.CDS.285 or Bradyrhizobium_japonicum_E109__.RAST.CDS.9162 or Bradyrhizobium_japonicum_E109__.RAST.CDS.7867 or Bradyrhizobium_japonicum_E109__.RAST.CDS.9163 or Bradyrhizobium_japonicum_E109__.RAST.CDS.4956 or Bradyrhizobium_japonicum_E109__.RAST.CDS.4358
Subsystem: Polycyclic aromatic hydrocarbon degradation

1. 3-Hydroxypropionyl-CoA hydro-lyase
   3-hydroxypropanoyl-CoA(4-) <-> H2O + acryloyl-CoA(4-)  (cytosol)
   Genes: Bradyrhizobium_japonicum_E109__.RAST.CDS.7117 or Bradyrhizobium_japonicum_E109__.RAST.CDS.3597 or Bradyrhizobium_japonicum_E109__.RAST.CDS.541 or Bradyrhizobium_japonicum_E109__.RAST.CDS.3843 or Bradyrhizobium_japonicum_E109__.RAST.CDS.3835 or Bradyrhizobium_japonicum_E109__.RAST.CDS.131 or Bradyrhizobium_japonicum_E109__.RAST.CDS.1311 or Bradyrhizobium_japonicum_E109__.RAST.CDS.2512 or Bradyrhizobium_japonicum_E109__.RAST.CDS.8913 or Bradyrhizobium_japonicum_E109__.RAST.CDS.4354 or Bradyrhizobium_japonicum_E109__.RAST.CDS.7450 or Bradyrhizobium_japonicum_E109__.RAST.CDS.1275 or Bradyrhizobium_japonicum_E109__.RAST.CDS.157 or Bradyrhizobium_japonicum_E109__.RAST.CDS.8771 or Bradyrhizobium_japonicum_E109__.RAST.CDS.7734 or Bradyrhizobium_japonicum_E109__.RAST.CDS.7111 or Bradyrhizobium_japonicum_E109__.RAST.CDS.3803 or Bradyrhizobium_japonicum_E109__.RAST.CDS.160 or Bradyrhizobium_japonicum_E109__.RAST.CDS.7468 or Bradyrhizobium_japonicum_E109__.RAST.CDS.7234 or Bradyrhizobium_japonicum_E109__.RAST.CDS.8796 or Bradyrhizobium_japonicum_E109__.RAST.CDS.4969 or Bradyrhizobium_japonicum_E109__.RAST.CDS.7961 or Bradyrhizobium_japonicum_E109__.RAST.CDS.7120
Subsystem: Carbon fixation pathways in prokaryotes

1. 4-Nitrophenyl phosphate phosphohydrolase, EC 3.1.3.1, 3.1.3.2, 3.1.3.41
   4-nitrophenyl phosphate(2-) + H2O -> H+ + phosphate + 4-Hydroxynitrobenzene, p-Nitrophenol  (cytosol)
   Genes: Bradyrhizobium_japonicum_E109__.RAST.CDS.1185 or Bradyrhizobium_japonicum_E109__.RAST.CDS.1612 or Bradyrhizobium_japonicum_E109__.RAST.CDS.5966 or Bradyrhizobium_japonicum_E109__.RAST.CDS.7427 or Bradyrhizobium_japonicum_E109__.RAST.CDS.514
2. Acylamide aminohydrolase, EC 3.5.1.4
   Benzamide + H2O -> benzoate + Ammonium  (cytosol)
   Genes: Bradyrhizobium_japonicum_E109__.RAST.CDS.226 or Bradyrhizobium_japonicum_E109__.RAST.CDS.1029
Subsystem: Aminobenzoate degradation

1. Benzamide diffusion extracellular to periplasm
   Benzamide [extracellular space] <-> Benzamide [periplasm]
2. NADH:flavorubredoxin oxidoreductase, EC 1.7.1.14
   H+ + NADH + 2 Nitric oxide -> H2O + Nitrous oxide + NAD+  (cytosol)
   Genes: Bradyrhizobium_japonicum_E109__.RAST.CDS.6820 or Bradyrhizobium_japonicum_E109__.RAST.CDS.6819
Subsystem: Transport, extracellular

1. Glucose-1-Phosphate Thymidylyltransferase, EC 2.7.7.24
   dTTP + D-Glucose 1-phosphate + H+ -> dTDP-glucose(2-) + Diphosphate  (cytosol)
2. DTDPglucose 4, 6-Dehydratase, EC 4.2.1.46
   dTDP-glucose(2-) -> dTDP-4-dehydro-6-deoxy-alpha-D-glucose(2-) + H2O  (cytosol)
Subsystem: Nucleotide sugar metabolism

1. Glutamyl-tRNA synthetase, EC 6.1.1.17
   ATP + L-glutamate + tRNA (Glu) -> AMP + L-Glutamyl-tRNA(Glu) + Diphosphate  (cytosol)
   Genes: Bradyrhizobium_japonicum_E109__.RAST.CDS.5125
Subsystem: tRNA Charging

1. Carboxylic Acid Dissociation, EC 4.2.1.1
   CO2 + H2O <-> H+ + Bicarbonate  (cytosol)
   Genes: Bradyrhizobium_japonicum_E109__.RAST.CDS.5098 or Bradyrhizobium_japonicum_E109__.RAST.CDS.1734 or Bradyrhizobium_japonicum_E109__.RAST.CDS.8138 or Bradyrhizobium_japonicum_E109__.RAST.CDS.5877 or Bradyrhizobium_japonicum_E109__.RAST.CDS.489
Subsystem: Miscellaneous

1. H+/K+ Gastric/Non-Gastric P-ATPase And ABC ATPase, periplasmatic, EC 3.6.3.10, 3.6.3.12
   ATP [cytosol] + H2O [cytosol] + potassium [periplasm] -> ADP [cytosol] + H+ [periplasm] + potassium [cytosol] + phosphate [cytosol]
2. NAD(P) transhydrogenase, periplasmatic, EC 1.6.1.1
   2 H+ [periplasm] + NADH [cytosol] + NADP+ [cytosol] -> 2 H+ [cytosol] + NAD+ [cytosol] + NADPH [cytosol]
Subsystem: Drug metabolism

1. isochorismatase, EC 3.3.2.1
   H2O + Isochorismate -> 2,3-Dihydro-2,3-dihydroxybenzoate + Pyruvate  (cytosol)
   Genes: Bradyrhizobium_japonicum_E109__.RAST.CDS.4314 or Bradyrhizobium_japonicum_E109__.RAST.CDS.3727 or Bradyrhizobium_japonicum_E109__.RAST.CDS.7351 or Bradyrhizobium_japonicum_E109__.RAST.CDS.1405
Subsystem: Biosynthesis of siderophore group nonribosomal peptides

1. Inorganic Diphosphatase, EC 3.6.1.1
   H2O + Diphosphate -> H+ + 2 phosphate  (cytosol)
   Genes: Bradyrhizobium_japonicum_E109__.RAST.CDS.537 or Bradyrhizobium_japonicum_E109__.RAST.CDS.3255
Subsystem: Oxidative phosphorylation

1. D-Ribulose 1,5-bisphosphate carboxy-lyase (dimerizing), EC 4.1.1.39
   CO2 + H2O + D-Ribulose 1,5-bisphosphate <-> 2 3-Phospho-D-glycerate + 2 H+  (cytosol)
   Genes: Bradyrhizobium_japonicum_E109__.RAST.CDS.7533 or Bradyrhizobium_japonicum_E109__.RAST.CDS.7532
Subsystem: Carbon fixation in photosynthetic organisms

1. Superoxide Dismutase, EC 1.15.1.1
   2 H+ + 2 superoxide -> Hydrogen peroxide + O2  (cytosol)
   Genes: (Bradyrhizobium_japonicum_E109__.RAST.CDS.1805 or Bradyrhizobium_japonicum_E109__.RAST.CDS.1670) or Bradyrhizobium_japonicum_E109__.RAST.CDS.1805
2. Hydrogen-Peroxide:Hydrogen-Peroxide Oxidoreductase Ec:1.11.1.6
   2 Hydrogen peroxide -> 2 H2O + O2  (cytosol)
   Genes: Bradyrhizobium_japonicum_E109__.RAST.CDS.1241 or Bradyrhizobium_japonicum_E109__.RAST.CDS.6529 or Bradyrhizobium_japonicum_E109__.RAST.CDS.6580 or Bradyrhizobium_japonicum_E109__.RAST.CDS.810
Subsystem: ROS detoxification

1. Xanthosine-5-Phosphate:Ammonia Ligase (AMP-Forming), EC 6.3.4.1
   ATP + Ammonium + Xanthosine 5-phosphate -> AMP + GMP + 2 H+ + Diphosphate  (cytosol)
Subsystem: Bile acid synthesis